Organism: Neisseria weaveri. Proteins placed by automatic annotation (unreviewed entries).

Member: enoyl-[acyl-carrier-protein] reductase (NADH) (EC 1.3.1.9). Genes: fabI (NCTC12742_01539, A0A3S5CAR6)
  a 2,3-saturated acyl-[ACP] + NAD(+) = a (2E)-enoyl-[ACP] + NADH + H(+) [RHEA:10240]
Member: beta-ketoacyl-[acyl-carrier-protein] synthase III (EC 2.3.1.180). Genes: fabH (NCTC12742_01629, A0A448VPM8)
  malonyl-[ACP] + acetyl-CoA + H(+) = 3-oxobutanoyl-[ACP] + CO2 + CoA [RHEA:12080]
Member: 3-oxoacyl-[acyl-carrier-protein] reductase (EC 1.1.1.100). Genes: fabG_2 (NCTC12742_01551, A0A448VPG5)
  a (3R)-hydroxyacyl-[ACP] + NADP(+) = a 3-oxoacyl-[ACP] + NADPH + H(+) [RHEA:17397]
Member: beta-ketoacyl-[acyl-carrier-protein] synthase I (EC 2.3.1.41); beta-ketoacyl-[acyl-carrier-protein] synthase II (EC 2.3.1.179). Genes: fabF (NCTC12742_00776, A0A3S5C3Q4)
  a fatty acyl-[ACP] + malonyl-[ACP] + H(+) = a 3-oxoacyl-[ACP] + holo-[ACP] + CO2 [RHEA:22836]
  (9Z)-hexadecenoyl-[ACP] + malonyl-[ACP] + H(+) = 3-oxo-(11Z)-octadecenoyl-[ACP] + holo-[ACP] + CO2 [RHEA:55040]
Other members. Genes: acpP (NCTC12742_00777, A0A448VLC2), accB (NCTC12742_01515, A0A448VPB3)

Pathway: fatty acid biosynthesis (lipid metabolism) in Neisseria weaveri.
